Dihydromorphine Opioid Agonist Action Pathway (SMP0124999, PW126529)

Organism: Homo sapiens
Category: Drug Action

Description
Dihydromorphine is a semisynthetic opioid analgesic. Dihydromorphine binds on pre-synaptic mu opioid receptors. Opiate receptors are coupled with G-protein receptors and function as both positive and negative regulators of synaptic transmission via G-proteins that activate effector proteins. Binding of the opiate stimulates the exchange of GTP for GDP on the G-protein complex. As the effector system is adenylate cyclase and cAMP located at the inner surface of the plasma membrane, opioids decrease intracellular cAMP by inhibiting adenylate cyclase. Subsequently, the release of nociceptive neurotransmitters such as GABA. Less GABA leads to disinhibition of dopamine cell firing in the spinal cord pain transmission neurons. This leads to less pain signaling and analgesia. Opioids close N-type voltage-operated calcium channels and open calcium-dependent inwardly rectifying potassium channels. This results in hyperpolarization and reduced neuronal excitability. The inhibition of A delta and C pain fibres in the dorsal horn of the spinal cord is very important as it slows the signaling of pain into the spinal cord.

Reactions among these elements
1. Adenosine triphosphate => cAMP + Pyrophosphate; enzyme: Adenylate cyclase type 2 (ADCY2), Adenylate cyclase bound to G(s) subunit alpha (ADCY2, GNAS), Adenylate Cyclase  (ADCY10), Adenylyl cyclase complex (ADCY1, ADCY2, ADCY3, ADCY5, ADCY6, ADCY7, ADCY8, ADCY9, ADCY4)
2. Adenosine triphosphate => cAMP; enzyme: Adenylate cyclase type 2 (ADCY2)

Proteins
Adenylate cyclase type 2 (ADCY2, Q08462); G protein-activated inward rectifier potassium channel 1 (KCNJ3, P48549); Substance-P receptor (TACR1, P25103); Mu-type opioid receptor (OPRM1, P35372); Guanine nucleotide-binding protein G(i) subunit alpha-1 (GNAI1, P63096); Adenylate cyclase

Genes in the diagram
GABRG2, GABBR1, CACNA1B, GNB1, GNG2

Compounds and other labels in the diagram
Activation; Adenosine triphosphate; Calcium; Dihydromorphine; Dopamine; Guanosine triphosphate; Inhibition; Magnesium; Methadone; Morphine; Potassium; Pyrophosphate; Sodium; Substance P; γ-Aminobutyric acid

References
PMID 16777416, PMID 19474215, PMID 15178355, PMID 14702039, PMID 15372022, PMID 15489334